Organism: Corynebacterium pseudotuberculosis C231. Proteins placed by automatic annotation (unreviewed entries).

Member: thymidylate synthase (EC 2.1.1.45). Genes: thyA (CPC231_03185, D9Q989)
  dUMP + (6R)-5,10-methylene-5,6,7,8-tetrahydrofolate = 7,8-dihydrofolate + dTMP [RHEA:12104]
Member: thymidylate synthase (FAD) (EC 2.1.1.148). Genes: thyX (CPC231_06400, D9QB11)
  dUMP + (6R)-5,10-methylene-5,6,7,8-tetrahydrofolate + NADPH + H(+) = dTMP + (6S)-5,6,7,8-tetrahydrofolate + NADP(+) [RHEA:29043]

Pathway: dTTP biosynthesis (pyrimidine metabolism) in Corynebacterium pseudotuberculosis C231.
